AMP biosynthesis via salvage pathway in Alteromonas genovensis

Class: Purine metabolism. Proteins placed by automatic annotation (unreviewed entries).

Sub-pathway: AMP from ADP
Step 1 of 1: adenylate kinase (EC 2.7.4.3). Genes: adk (GTQ48_16855, A0A6N9TRC3)
  AMP + ATP = 2 ADP [RHEA:12973]

Sub-pathway: AMP from adenine
Step 1 of 1: adenine phosphoribosyltransferase (EC 2.4.2.7). Genes: apt (GTQ48_16895, A0A6N9TMW4)
  AMP + diphosphate = 5-phospho-alpha-D-ribose 1-diphosphate + adenine [RHEA:16609]
